Selenocysteinyl-tRNA(Sec) biosynthesis in Colletotrichum tofieldiae

Class: Aminoacyl-tRNA biosynthesis. Proteins placed by automatic annotation (unreviewed entries).

Other members. Genes: CT0861_04560 (A0A166QR79), CT0861_04079 (A0A166XV74)
